DNA replication in Aplosporella prunicola CBS 121167

Class: Genetic information processing. Proteins placed by automatic annotation (unreviewed entries).

Member: ribonucleoside-diphosphate reductase (EC 1.17.4.1). Genes: K452DRAFT_270465 (A0A6A6BHA5)
  a 2'-deoxyribonucleoside 5'-diphosphate + [thioredoxin]-disulfide + H2O = a ribonucleoside 5'-diphosphate + [thioredoxin]-dithiol [RHEA:23252]
